Coenzyme A biosynthesis in Paracidovorax valerianellae

Class: Cofactor biosynthesis. Proteins placed by automatic annotation (unreviewed entries).

Sub-pathway: CoA from (R)-pantothenate
Step 1 of 5: pantothenate kinase (EC 2.7.1.33). Genes: coaX (SAMN05192589_114110, A0A1G7BNZ0)
  (R)-pantothenate + ATP = (R)-4'-phosphopantothenate + ADP + H(+) [RHEA:16373]
Step 3 of 5: phosphopantothenoylcysteine decarboxylase (EC 4.1.1.36); phosphopantothenate--cysteine ligase (CTP) (EC 6.3.2.5). Genes: coaBC (SAMN05192589_108111, A0A1G6WUZ1)
  N-[(R)-4-phosphopantothenoyl]-L-cysteine + H(+) = (R)-4'-phosphopantetheine + CO2 [RHEA:16793]
  (R)-4'-phosphopantothenate + L-cysteine + CTP = N-[(R)-4-phosphopantothenoyl]-L-cysteine + CMP + diphosphate + H(+) [RHEA:19397]
Step 4 of 5: pantetheine-phosphate adenylyltransferase (EC 2.7.7.3). Genes: coaD (SAMN05192589_103250, A0A1G6PIS0)
  (R)-4'-phosphopantetheine + ATP + H(+) = 3'-dephospho-CoA + diphosphate [RHEA:19801]
Step 5 of 5: dephospho-CoA kinase (EC 2.7.1.24). Genes: coaE (SAMN05192589_103133, A0A1G6P5E6)
  3'-dephospho-CoA + ATP = ADP + CoA + H(+) [RHEA:18245]
